EMBL GEMs Modestobacter caceresii KNN 45 2b: Methionine Metabolism
Organism: Modestobacter caceresii KNN 45 2b
14 reactions and 16 genes.
The model file names no subsystems; reactions are grouped by the subsystem or pathway that their identifiers have in BiGG, VMH, KEGG or MetaCyc, so a group may be only a fragment of its pathway.

1. Homoserine O trans acetylase, EC 2.3.1.31
   Acetyl-CoA + L-Homoserine <-> CoA + O Acetyl L homoserine  (cytosol)
   Genes: WP_036335859.1

2. O acetylhomoserine  thiol  lyase, EC 2.5.1.49
   Hydrogen sulfide + O Acetyl L homoserine -> Acetate + H+ + L-Homocysteine  (cytosol)

3. Adenosylhomocysteinase, EC 3.3.1.1
   S-Adenosyl-L-homocysteine + H2O <-> Adenosine + L-Homocysteine  (cytosol)
   Genes: WP_036333834.1

4. Cystathionine beta synthase, EC 4.2.1.22
   L-Homocysteine + L-Serine -> L-Cystathionine + H2O  (cytosol)
   Genes: WP_036340287.1

5. Cystathionine b-lyase, EC 4.4.1.8
   L-Cystathionine + H2O -> L-Homocysteine + Ammonium + Pyruvate  (cytosol)
   Genes: WP_081975585.1

6. Homocysteine S-methyltransferase, EC 2.1.1.10
   S-Adenosyl-L-methionine + L-Homocysteine -> S-Adenosyl-L-homocysteine + H+ + L-Methionine  (cytosol)
   Genes: WP_036333142.1 or WP_036336511.1

7. Cytosine 5 methyltransferase, EC 2.1.1.37
   S-Adenosyl-L-methionine + Cytosine <-> S-Adenosyl-L-homocysteine + H+ + 5-Methylcytosine  (cytosol)

8. Methionine adenosyltransferase, EC 2.5.1.6
   ATP + H2O + L-Methionine -> S-Adenosyl-L-methionine + Phosphate + Diphosphate  (cytosol)
   Genes: WP_036335028.1

9. Methionine oxidation (spontaneous)
   Hydrogen peroxide + L-Methionine -> H2O + L-Methionine Sulfoxide  (cytosol)
   Genes: none (spontaneous)

10. L-methionine-S-oxide reductase, EC 1.8.4.14
   L-Methionine Sulfoxide + Reduced thioredoxin -> H2O + L-Methionine + Oxidized thioredoxin  (cytosol)
   Genes: WP_036338565.1 or (WP_036333052.1 and WP_036333907.1) or (WP_036333150.1 and WP_036333907.1) or (WP_036333907.1 and WP_036335162.1) or (WP_036333907.1 and WP_036340521.1)

11. Methionine oxidation 2 (spontaneous)
   Hydrogen peroxide + L-Methionine -> H2O + L-methionine-R-sulfoxide  (cytosol)
   Genes: none (spontaneous)

12. L-methionine-R-sulfoxide reductase, EC 1.8.4.14
   L-methionine-R-sulfoxide + Reduced thioredoxin -> H2O + L-Methionine + Oxidized thioredoxin  (cytosol)
   Genes: WP_036339054.1

13. Methionine synthase, EC 2.1.1.13
   5-Methyltetrahydrofolate + L-Homocysteine -> H+ + L-Methionine + 5,6,7,8-Tetrahydrofolate  (cytosol)
   Genes: WP_036335793.1 or WP_052090464.1

14. METS, EC 2.1.1.13
   5-Methyltetrahydrofolate + L-Homocysteine -> L-Methionine + 5,6,7,8-Tetrahydrofolate  (cytosol)
   Genes: WP_052090464.1

Genes: WP_036333834.1, WP_081975585.1, WP_036340287.1, WP_036333142.1, WP_036336511.1, WP_036335859.1, WP_036335028.1, WP_036335793.1, WP_052090464.1, WP_036338565.1, WP_036333052.1, WP_036333907.1, WP_036333150.1, WP_036335162.1, WP_036340521.1, WP_036339054.1